D-ribose degradation in Anaerovibrio lipolyticus

Class: Carbohydrate metabolism. Proteins placed by automatic annotation (unreviewed entries).

Sub-pathway: D-ribose 5-phosphate from beta-D-ribopyranose
Step 1 of 2: D-ribose pyranase (EC 5.4.99.62). Genes: rbsD (NZ47_00100, A0A0B2JY44)
  beta-D-ribopyranose = beta-D-ribofuranose [RHEA:25432]
Step 2 of 2: ribokinase (EC 2.7.1.15). Genes: rbsK (NZ47_00090, A0A0B2K2W2)
  D-ribose + ATP = D-ribose 5-phosphate + ADP + H(+) [RHEA:13697]
